A KEGG organism pathway
Organism: Anaplasma phagocytophilum HZ (Prokaryotes > Bacteria > Alphaproteobacteria > Anaplasma)
Projected from a reference pathway through KEGG orthologs, so not all of it need apply to this organism.

## Reactions
* 1-Acyl-sn-glycerol 3-phosphate => Phosphatidate. Phosphatidate + CoA <=> 1-Acyl-sn-glycerol 3-phosphate + Acyl-CoA (R02241, EC 2.3.1.51). Catalysed by 1-acyl-sn-glycerol-3-phosphate acyltransferase: APH_1373.
* Acyl phosphate + sn-Glycerol 3-phosphate => 1-Acyl-sn-glycerol 3-phosphate. Acyl phosphate + sn-Glycerol 3-phosphate <=> 1-Acyl-sn-glycerol 3-phosphate + Orthophosphate (R12241, EC 2.3.1.275). Catalysed by acyl phosphate:glycerol-3-phosphate acyltransferase: APH_0017.
* Acyl-[acyl-carrier protein] => Acyl phosphate. Acyl-[acyl-carrier protein] + Orthophosphate <=> Acyl phosphate + Acyl-carrier protein (R12240, EC 2.3.1.274). Catalysed by phosphate acyltransferase: plsX (APH_0316).

This pathway is Glycerolipid metabolism - Anaplasma phagocytophilum HZ.
KEGG pathway aph00561
Class: Metabolism > Lipid metabolism
